Pathway: Bacterial chemotaxis - Sporosarcina trichiuri
KEGG pathway strb02030
Organism: Sporosarcina trichiuri (Prokaryotes > Bacteria > Bacilli > Sporosarcina)
The steps and any description are KEGG's general ones. This genome's genes are matched to them by orthology.
Only part of this genome's gene assignments is listed here.
Class: Cellular Processes > Cell motility

Interactions and regulation (reference wiring, genes placed by orthology)
- Key: -> activation, -| inhibition, => induced expression, =| repressed expression, --- binding, -+- dissociation, ..> indirect effect, -/- lost interaction, ... state change.
- QWT68_06960 [cheA] -> QWT68_07010 [cheY]; QWT68_06965 [cheB] (phosphorylation)
- QWT68_06965 [cheB] -> QWT68_08320 [mcp] group (QWT68_08320 [mcp], QWT68_08325 [mcp], QWT68_14360 [mcp], QWT68_15260 [mcp]) (demethylation, inhibition)
- QWT68_08320 [mcp] group -> QWT68_06960 [cheA]
- QWT68_07010 [cheY] ..> the complex of fliY + fliM + fliG
- the complex of fliY + fliM + fliG ..> the complex of motA + motB
- fliY -| QWT68_07010 [cheY] (dephosphorylation)

Genes
- fliG (QWT68_07075): flagellar motor switch protein FliG [K02410]
- fliM (QWT68_07020): flagellar motor switch protein FliM [K02416]
- fliY (QWT68_07015): flagellar motor switch protein FliN [K02417]
- motA (QWT68_01085): (GenBank) flagellar motor stator protein MotA [K02556]
- motB (QWT68_01090): (GenBank) flagellar motor protein MotB [K02557]
- QWT68_08320: methyl-accepting chemotaxis protein [K03406]
- QWT68_08325: methyl-accepting chemotaxis protein [K03406]
- QWT68_14360: methyl-accepting chemotaxis protein [K03406]
- QWT68_15260: methyl-accepting chemotaxis protein [K03406]
- QWT68_06960: chemotaxis protein CheA [K03407; EC 2.7.13.3]
- QWT68_06965: chemotaxis response regulator protein-glutamate methylesterase [K03412; EC 3.1.1.61, 3.5.1.44]
- QWT68_07010: response regulator [K03413]
